Pathway: Carbon fixation pathways in prokaryotes - Dysgonomonas sp. HDW5A
KEGG pathway dys00720
Organism: Dysgonomonas sp. HDW5A (Prokaryotes > Bacteria > Bacteroidota > Dysgonomonas)
The steps and any description are KEGG's general ones. This genome's genes are matched to them by orthology.
Class: Metabolism > Energy metabolism

Phosphate acetyltransferase-acetate kinase pathway, acetyl-CoA => acetate (module M00579, complete in this genome)
Step 1: Acetyl-CoA <=> Acetyl phosphate. Acetyl-CoA + Orthophosphate <=> CoA + Acetyl phosphate (R00230, EC 2.3.1.8). Catalysed by phosphate acetyltransferase: pta (G7050_06595).
Step 2: Acetyl phosphate <=> Acetate. ATP + Acetate <=> ADP + Acetyl phosphate (R00315, EC 2.7.2.1). Catalysed by acetate kinase: G7050_06585.

Reductive citrate cycle (Arnon-Buchanan cycle) (module M00173, partly present)
Step 1: Acetyl-CoA => Pyruvate. 2 Reduced ferredoxin + Acetyl-CoA + CO2 + 2 H+ <=> 2 Oxidized ferredoxin + Pyruvate + CoA (R01196, EC 1.2.7.1, 1.2.7.11). Catalysed by 2-oxoglutarate/2-oxoacid ferredoxin oxidoreductase subunit alpha: vorB (G7050_14605), G7050_15735; 2-oxoglutarate/2-oxoacid ferredoxin oxidoreductase subunit beta: G7050_14610, G7050_15730; pyruvate-ferredoxin/flavodoxin oxidoreductase: nifJ (G7050_10520). Alternatively: Pyruvate + CoA + Oxidized flavodoxin <=> Acetyl-CoA + CO2 + Reduced flavodoxin (R10866, EC 1.2.8.1). Catalysed by pyruvate-ferredoxin/flavodoxin oxidoreductase: nifJ.
Step 2: Pyruvate => Phosphoenolpyruvate. Reaction R00199 or R00206. No gene is listed for this step.
Step 3: Phosphoenolpyruvate => Oxaloacetate. Orthophosphate + Oxaloacetate <=> H2O + Phosphoenolpyruvate + CO2 (R00345, EC 4.1.1.31). Catalysed by phosphoenolpyruvate carboxylase: ppc (G7050_09675).
- Alternative to steps 2-3: Pyruvate => Oxaloacetate. ATP + Pyruvate + HCO3- <=> ADP + Orthophosphate + Oxaloacetate (R00344, EC 6.4.1.1). Catalysed by pyruvate carboxylase subunit B: G7050_01830.
Step 4: Oxaloacetate => (S)-Malate. (S)-Malate + NAD+ <=> Oxaloacetate + NADH + H+ (R00342, EC 1.1.1.37). Catalysed by malate dehydrogenase: G7050_14350, mdh (G7050_16555).
Step 5: (S)-Malate <=> Fumarate. (S)-Malate <=> Fumarate + H2O (R01082, EC 4.2.1.2). Catalysed by fumarate hydratase, class I: G7050_13010; fumarate hydratase, class II: fumC (G7050_08490).
Step 6: Fumarate <=> Succinate. Quinone + Succinate <=> Hydroquinone + Fumarate (R02164, EC 1.3.5.1). Catalysed by succinate dehydrogenase flavoprotein subunit: G7050_07900; succinate dehydrogenase iron-sulfur subunit: G7050_07895; succinate dehydrogenase cytochrome b subunit: G7050_07905.
Step 7: Succinate => Succinyl-CoA. Reaction R00405. No gene is listed for this step.
Step 8: Succinyl-CoA => 2-Oxoglutarate. 2 Reduced ferredoxin + Succinyl-CoA + CO2 + 2 H+ <=> 2 Oxidized ferredoxin + 2-Oxoglutarate + CoA (R01197, EC 1.2.7.11, 1.2.7.3). Catalysed by 2-oxoglutarate/2-oxoacid ferredoxin oxidoreductase subunit alpha: vorB, G7050_15735; 2-oxoglutarate/2-oxoacid ferredoxin oxidoreductase subunit beta: G7050_14610, G7050_15730; 2-oxoglutarate ferredoxin oxidoreductase subunit delta: G7050_14600; 2-oxoglutarate ferredoxin oxidoreductase subunit gamma: G7050_14615.
Step 9: 2-Oxoglutarate => Isocitrate. Isocitrate + NADP+ <=> 2-Oxoglutarate + CO2 + NADPH + H+ (R00267, EC 1.1.1.42). Catalysed by isocitrate dehydrogenase: icd (G7050_01410).
Step 10: Isocitrate => cis-Aconitate. Isocitrate <=> cis-Aconitate + H2O (R01900, EC 4.2.1.3). Catalysed by aconitate hydratase: G7050_01420.
Step 11: cis-Aconitate => Citrate. Citrate <=> cis-Aconitate + H2O (R01325, EC 4.2.1.3). Catalysed by aconitate hydratase: G7050_01420.
Step 12: Citrate => (3S)-Citryl-CoA. Reaction R01322. No gene is listed for this step.
Step 13: (3S)-Citryl-CoA => Oxaloacetate + Acetyl-CoA. Reaction R00354. No gene is listed for this step.

Further reactions
- (S)-Methylmalonyl-CoA => (R)-Methylmalonyl-CoA. (R)-Methylmalonyl-CoA <=> (S)-Methylmalonyl-CoA (R02765, EC 5.1.99.1). Catalysed by methylmalonyl-CoA/ethylmalonyl-CoA epimerase: mce (G7050_13160).
- (R)-Methylmalonyl-CoA <=> Succinyl-CoA (R00833, EC 5.4.99.2). Catalysed by methylmalonyl-CoA mutase: scpA (G7050_16120), mutA (G7050_16125).
- Formate + Tetrahydrofolate => 10-Formyltetrahydrofolate. Tetrahydrofolate + Formate + ATP <=> ADP + Orthophosphate + 10-Formyltetrahydrofolate (R00943, EC 6.3.4.3). Catalysed by formate--tetrahydrofolate ligase: G7050_06230.
- 10-Formyltetrahydrofolate => 5,10-Methenyltetrahydrofolate. 5,10-Methenyltetrahydrofolate + H2O <=> 10-Formyltetrahydrofolate + H+ (R01655, EC 3.5.4.9). Catalysed by methylenetetrahydrofolate dehydrogenase (NADP+) / methenyltetrahydrofolate cyclohydrolase: folD (G7050_10200).
- 5,10-Methenyltetrahydrofolate => 5,10-Methylenetetrahydrofolate. 5,10-Methylenetetrahydrofolate + NADP+ <=> 5,10-Methenyltetrahydrofolate + NADPH (R01220, EC 1.5.1.5). Catalysed by methylenetetrahydrofolate dehydrogenase (NADP+) / methenyltetrahydrofolate cyclohydrolase: folD.
- 5,10-Methylenetetrahydrofolate => 5-Methyltetrahydrofolate. 5-Methyltetrahydrofolate + NAD+ <=> 5,10-Methylenetetrahydrofolate + NADH + H+ (R07168, EC 1.5.1.54). Catalysed by methylenetetrahydrofolate reductase (NADH): G7050_02020.
- Acetate => Acetyl-CoA. ATP + Acetate + CoA <=> AMP + Diphosphate + Acetyl-CoA (R00235, EC 6.2.1.1). Catalysed by acetyl-CoA synthetase: G7050_16390.

Modules complete in this genome
- Phosphate acetyltransferase-acetate kinase pathway, acetyl-CoA => acetate (M00579)
